L-threonine biosynthesis in Mycolicibacterium parafortuitum

Class: Amino-acid biosynthesis. Proteins placed by automatic annotation (unreviewed entries).

Sub-pathway: L-threonine from L-aspartate
Step 1 of 5: aspartate kinase (EC 2.7.2.4). Genes: MPP7335_00440 (A0A375YC60)
  L-aspartate + ATP = 4-phospho-L-aspartate + ADP [RHEA:23776]
Step 2 of 5: aspartate-semialdehyde dehydrogenase (EC 1.2.1.11). Genes: asd (MPP7335_00439, A0A375YC84)
  L-aspartate 4-semialdehyde + phosphate + NADP(+) = 4-phospho-L-aspartate + NADPH + H(+) [RHEA:24284]
Step 3 of 5: homoserine dehydrogenase (EC 1.1.1.3). Genes: MPP7335_05126 (A0A375YQA6)
  L-homoserine + NAD(+) = L-aspartate 4-semialdehyde + NADH + H(+) [RHEA:15757]
  L-homoserine + NADP(+) = L-aspartate 4-semialdehyde + NADPH + H(+) [RHEA:15761]
Step 4 of 5: homoserine kinase (EC 2.7.1.39). Genes: thrB (MPP7335_05124, A0A375YQC7)
  L-homoserine + ATP = O-phospho-L-homoserine + ADP + H(+) [RHEA:13985]
Step 5 of 5: threonine synthase (EC 4.2.3.1). Genes: MPP7335_05125 (A0A375YQ81)
  O-phospho-L-homoserine + H2O = L-threonine + phosphate [RHEA:10840]
